EMBL GEMs Chromobacterium subtsugae PRAA4 1: Carbohydrates and related molecules
Organism: Chromobacterium subtsugae PRAA4 1
3 reactions and 1 gene.
The model file names no subsystems; reactions are grouped by the subsystem or pathway that their identifiers have in BiGG, VMH, KEGG or MetaCyc, so a group may be only a fragment of its pathway.

reaction | equation | compartment | EC | gene rule | PMID
FORAMD | H2O + Formamide => Formate + Ammonium | cytosol | 3.5.1.49 | - | -
INSCR: Inositol catabolic reactions  lumped | ATP + 2-Inosose => ADP + Dihydroxyacetone phosphate + 2 H+ + Malonate semialdehyde | cytosol | - | - | -
PGMT_B: B phosphoglucomutase | Beta D glucose 6 phosphate <=> Beta D Glucose 1 phosphate | cytosol | 5.4.2.6 | WP_065202175.1 | -